Organism: Desulforamulus aeronauticus DSM 10349. Proteins placed by automatic annotation (unreviewed entries).

Sub-pathway: L-tryptophan from chorismate
Step 1 of 5: anthranilate synthase (EC 4.1.3.27). Genes: trpE (SAMN02745123_01316, A0A1M6R601)
  chorismate + L-glutamine = anthranilate + pyruvate + L-glutamate + H(+) [RHEA:21732]
Step 2 of 5: anthranilate phosphoribosyltransferase (EC 2.4.2.18). Genes: trpD (SAMN02745123_01314, A0A1M6R683)
  N-(5-phospho-beta-D-ribosyl)anthranilate + diphosphate = 5-phospho-alpha-D-ribose 1-diphosphate + anthranilate [RHEA:11768]
Step 3 of 5: phosphoribosylanthranilate isomerase (EC 5.3.1.24). Genes: trpF (SAMN02745123_01312, A0A1M6R5M8)
  N-(5-phospho-beta-D-ribosyl)anthranilate = 1-(2-carboxyphenylamino)-1-deoxy-D-ribulose 5-phosphate [RHEA:21540]
Step 4 of 5: indole-3-glycerol-phosphate synthase (EC 4.1.1.48). Genes: trpC (SAMN02745123_01313, A0A1M6R634)
  1-(2-carboxyphenylamino)-1-deoxy-D-ribulose 5-phosphate + H(+) = (1S,2R)-1-C-(indol-3-yl)glycerol 3-phosphate + CO2 + H2O [RHEA:23476]
Step 5 of 5: tryptophan synthase (EC 4.2.1.20). Genes: trpB (SAMN02745123_01311, A0A1M6R5P1), trpA (SAMN02745123_01310, A0A1M6R5W0)
  (1S,2R)-1-C-(indol-3-yl)glycerol 3-phosphate + L-serine = D-glyceraldehyde 3-phosphate + L-tryptophan + H2O [RHEA:10532]

Pathway: L-tryptophan biosynthesis (amino-acid biosynthesis) in Desulforamulus aeronauticus DSM 10349.
